Transport, periplasmatic in Paracoccus yeei ATCC BAA 599 (part 2 of 2)
Subsystem of AGORA2 Paracoccus yeei ATCC BAA 599, a genome-scale metabolic model of Paracoccus yeei ATCC BAA 599, version 2.01. It holds 293 reactions.
Reactions are grouped by the subsystem they have in other AGORA2 strains.

144. Glycylproline diffusion extracellular to periplasm
   Glycylproline [extracellular] ⇌ Glycylproline [periplasm]

145. Glycyl-L-proline transport via ABC system, periplasmatic
   ATP [cytoplasm] + Glycylproline [periplasm] + H2O [cytoplasm] → ADP [cytoplasm] + Glycylproline [cytoplasm] + H+ [cytoplasm] + phosphate [cytoplasm]

146. Glycyl-L-tyrosine diffusion extracellular to periplasm
   Glycyl-L-tyrosine [extracellular] ⇌ Glycyl-L-tyrosine [periplasm]

147. Glycyl-L-tyrosine transport via ABC system, periplasmatic
   ATP [cytoplasm] + Glycyl-L-tyrosine [periplasm] + H2O [cytoplasm] → ADP [cytoplasm] + Glycyl-L-tyrosine [cytoplasm] + H+ [cytoplasm] + phosphate [cytoplasm]

148. Guanine diffusion extracellular to periplasm
   Guanine [extracellular] ⇌ Guanine [periplasm]

149. guanine transport in via proton symport, periplasmatic
   Guanine [periplasm] + H+ [periplasm] → Guanine [cytoplasm] + H+ [cytoplasm]

150. Water diffusion extracellular to periplasm
   H2O [extracellular] ⇌ H2O [periplasm]

151. H2O Transport via Diffusion, periplasmatic
   H2O [periplasm] ⇌ H2O [cytoplasm]

152. hexanesulfonate diffusion extracellular to periplasm
   hexanesulfonate [extracellular] ⇌ hexanesulfonate [periplasm]

153. hexanesulfonate transport via ABC system, periplasmatic
   ATP [cytoplasm] + H2O [cytoplasm] + hexanesulfonate [periplasm] → ADP [cytoplasm] + H+ [cytoplasm] + hexanesulfonate [cytoplasm] + phosphate [cytoplasm]

154. Mercury (Hg+2) ABC transporter, periplasmatic
   ATP [cytoplasm] + H2O [cytoplasm] + Hg2+ [cytoplasm] → ADP [cytoplasm] + H+ [cytoplasm] + Hg2+ [periplasm] + phosphate [cytoplasm]

155. Hg2+ diffusion extracellular to periplasm
   Hg2+ [extracellular] ⇌ Hg2+ [periplasm]

156. L-histidine diffusion extracellular to periplasm
   L-histidine [extracellular] ⇌ L-histidine [periplasm]

157. L-histidine transport via ABC system, periplasmatic, EC 3.6.3.21
   ATP [cytoplasm] + H2O [cytoplasm] + L-histidine [periplasm] → ADP [cytoplasm] + H+ [cytoplasm] + L-histidine [cytoplasm] + phosphate [cytoplasm]

158. L-histidine reversible transport via proton symport, periplasmatic
   H+ [periplasm] + L-histidine [periplasm] ⇌ H+ [cytoplasm] + L-histidine [cytoplasm]

159. Hypoxanthine diffusion extracellular to periplasm
   Hypoxanthine [extracellular] ⇌ Hypoxanthine [periplasm]

160. Hypoxanthine transport irreversible, periplasmatic
   Hypoxanthine [periplasm] → Hypoxanthine [cytoplasm]

161. proton diffusion extracellular to periplasm
   H+ [extracellular] ⇌ H+ [periplasm]

162. L-isoleucine diffusion extracellular to periplasm
   L-isoleucine [extracellular] ⇌ L-isoleucine [periplasm]

163. L-isoleucine transport via ABC system, periplasmatic
   ATP [cytoplasm] + H2O [cytoplasm] + L-isoleucine [periplasm] → ADP [cytoplasm] + H+ [cytoplasm] + L-isoleucine [cytoplasm] + phosphate [cytoplasm]

164. Isethionic acid diffusion extracellular to periplasm
   Isethionic acid [extracellular] ⇌ Isethionic acid [periplasm]

165. isethionate transport via ABC system, periplasmatic
   ATP [cytoplasm] + H2O [cytoplasm] + Isethionic acid [periplasm] → ADP [cytoplasm] + H+ [cytoplasm] + Isethionic acid [cytoplasm] + phosphate [cytoplasm]

166. D-lactate diffusion extracellular to periplasm
   D-lactate [extracellular] ⇌ D-lactate [periplasm]

167. D-Lactate Transport via Proton Symport, periplasmatic
   H+ [periplasm] + D-lactate [periplasm] ⇌ H+ [cytoplasm] + D-lactate [cytoplasm]

168. L-lactate diffusion extracellular to periplasm
   L-lactate [extracellular] ⇌ L-lactate [periplasm]

169. L-Lactate Reversible Transport via Proton Symport, periplasmatic
   H+ [periplasm] + L-lactate [periplasm] ⇌ H+ [cytoplasm] + L-lactate [cytoplasm]

170. L-cysteate(1-) diffusion extracellular to periplasm
   L-cysteate(1-) [extracellular] ⇌ L-cysteate(1-) [periplasm]

171. L-cysteate transport via ABC system, periplasmatic
   L-cysteate(1-) [periplasm] + ATP [cytoplasm] + H2O [cytoplasm] → L-cysteate(1-) [cytoplasm] + ADP [cytoplasm] + H+ [cytoplasm] + phosphate [cytoplasm]

172. L-leucine diffusion extracellular to periplasm
   L-leucine [extracellular] ⇌ L-leucine [periplasm]

173. L-leucine transport via ABC system, periplasmatic
   ATP [cytoplasm] + H2O [cytoplasm] + L-leucine [periplasm] → ADP [cytoplasm] + H+ [cytoplasm] + L-leucine [cytoplasm] + phosphate [cytoplasm]

174. L-lysine diffusion extracellular to periplasm
   L-lysine [extracellular] ⇌ L-lysine [periplasm]

175. L-lysine transport out via proton antiport reversible, periplasmatic
   H+ [periplasm] + L-lysine [cytoplasm] ⇌ H+ [cytoplasm] + L-lysine [periplasm]

176. Maltohexaose diffusion extracellular to periplasm
   Maltohexaose [extracellular] ⇌ Maltohexaose [periplasm]

177. maltohexaose transport via ABC system, periplasmatic
   ATP [cytoplasm] + H2O [cytoplasm] + Maltohexaose [periplasm] → ADP [cytoplasm] + H+ [cytoplasm] + Maltohexaose [cytoplasm] + phosphate [cytoplasm]

178. maltotriose diffusion extracellular to periplasm
   maltotriose [extracellular] ⇌ maltotriose [periplasm]

179. Maltotriose transport via ABC system, periplasmatic, EC 3.6.3
   ATP [cytoplasm] + H2O [cytoplasm] + maltotriose [periplasm] → ADP [cytoplasm] + H+ [cytoplasm] + maltotriose [cytoplasm] + phosphate [cytoplasm]

180. Maltose diffusion extracellular to periplasm
   Maltose [extracellular] ⇌ Maltose [periplasm]

181. maltose transport via ABC system, periplasmatic, EC 3.6.3.19
   ATP [cytoplasm] + H2O [cytoplasm] + Maltose [periplasm] → ADP [cytoplasm] + H+ [cytoplasm] + Maltose [cytoplasm] + phosphate [cytoplasm]

182. maltose transport via PEP:Pyr PTS, periplasmatic
   Maltose [periplasm] + Phosphoenolpyruvate [cytoplasm] → Maltose 6-phosphate [cytoplasm] + Pyruvate [cytoplasm]

183. (S)-malate(2-) diffusion extracellular to periplasm
   L-malate [extracellular] ⇌ L-malate [periplasm]

184. L-malate reversible transport via proton symport, periplasmatic
   H+ [periplasm] + L-malate [periplasm] ⇌ H+ [cytoplasm] + L-malate [cytoplasm]

185. D-Mannose diffusion extracellular to periplasm
   D-Mannose [extracellular] ⇌ D-Mannose [periplasm]

186. D-mannose transport via PEP:Pyr PTS, periplasmatic
   D-Mannose [periplasm] + Phosphoenolpyruvate [cytoplasm] → D-Mannose 6-phosphate [cytoplasm] + Pyruvate [cytoplasm]

187. L-methionyl-L-alanine diffusion extracellular to periplasm
   L-methionyl-L-alanine [extracellular] ⇌ L-methionyl-L-alanine [periplasm]

188. L-methionyl-L-alanine transport via ABC system, periplasmatic
   ATP [cytoplasm] + H2O [cytoplasm] + L-methionyl-L-alanine [periplasm] → ADP [cytoplasm] + H+ [cytoplasm] + L-methionyl-L-alanine [cytoplasm] + phosphate [cytoplasm]

189. L-methionine-R-sulfoxide diffusion extracellular to periplasm
   L-methionine-R-sulfoxide [extracellular] ⇌ L-methionine-R-sulfoxide [periplasm]

190. L-methionine R-oxide transport via ABC system, periplasmatic
   ATP [cytoplasm] + H2O [cytoplasm] + L-methionine-R-sulfoxide [periplasm] → ADP [cytoplasm] + H+ [cytoplasm] + L-methionine-R-sulfoxide [cytoplasm] + phosphate [cytoplasm]

191. L-Methionine Sulfoxide diffusion extracellular to periplasm
   L-Methionine Sulfoxide [extracellular] ⇌ L-Methionine Sulfoxide [periplasm]

192. L-methionine S-oxide transport via ABC system, periplasmatic
   ATP [cytoplasm] + H2O [cytoplasm] + L-Methionine Sulfoxide [periplasm] → ADP [cytoplasm] + H+ [cytoplasm] + L-Methionine Sulfoxide [cytoplasm] + phosphate [cytoplasm]

193. D-Methionine diffusion extracellular to periplasm
   D-Methionine [extracellular] ⇌ D-Methionine [periplasm]

194. D-methionine transport via ABC system, periplasmatic
   ATP [cytoplasm] + H2O [cytoplasm] + D-Methionine [periplasm] → ADP [cytoplasm] + H+ [cytoplasm] + D-Methionine [cytoplasm] + phosphate [cytoplasm]

195. L-methionine diffusion extracellular to periplasm
   L-methionine [extracellular] ⇌ L-methionine [periplasm]

196. L-methionine transport via ABC system, periplasmatic
   ATP [cytoplasm] + H2O [cytoplasm] + L-methionine [periplasm] → ADP [cytoplasm] + H+ [cytoplasm] + L-methionine [cytoplasm] + phosphate [cytoplasm]

197. magnesium diffusion extracellular to periplasm
   magnesium [extracellular] ⇌ magnesium [periplasm]

198. magnesium transport via ABC system, periplasmatic
   ATP [cytoplasm] + H2O [cytoplasm] + magnesium [periplasm] → ADP [cytoplasm] + H+ [cytoplasm] + magnesium [cytoplasm] + phosphate [cytoplasm]

199. magnesium transport in/out via permease (no H+), periplasmatic
   magnesium [cytoplasm] ⇌ magnesium [periplasm]

200. Menaquinone Secretion/ Uptake (Menaquinone 8), periplasmatic
   Menaquinone 8 [cytoplasm] ⇌ Menaquinone 8 [periplasm]

201. Menaquinone 8 diffusion extracellular to periplasm
   Menaquinone 8 [extracellular] ⇌ Menaquinone 8 [periplasm]

202. Mn2+ diffusion extracellular to periplasm
   Mn2+ [extracellular] ⇌ Mn2+ [periplasm]

203. manganese transport via ABC system, periplasmatic
   ATP [cytoplasm] + H2O [cytoplasm] + Mn2+ [periplasm] → ADP [cytoplasm] + H+ [cytoplasm] + Mn2+ [cytoplasm] + phosphate [cytoplasm]

204. D-Mannitol diffusion extracellular to periplasm
   D-Mannitol [extracellular] ⇌ D-Mannitol [periplasm]

205. mannitol transport via PEP:Pyr PTS, periplasmatic
   D-Mannitol [periplasm] + Phosphoenolpyruvate [cytoplasm] → D-Mannitol 1-phosphate [cytoplasm] + Pyruvate [cytoplasm]

206. 3-(n-Morpholino)Propanesulfonic Acid diffusion extracellular to periplasm
   3-(n-Morpholino)Propanesulfonic Acid [extracellular] ⇌ 3-(n-Morpholino)Propanesulfonic Acid [periplasm]

207. MOPS transport via ABC system, periplasmatic
   ATP [cytoplasm] + H2O [cytoplasm] + 3-(n-Morpholino)Propanesulfonic Acid [periplasm] → ADP [cytoplasm] + H+ [cytoplasm] + 3-(n-Morpholino)Propanesulfonic Acid [cytoplasm] + phosphate [cytoplasm]

208. methanesulfonate diffusion extracellular to periplasm
   methanesulfonate [extracellular] ⇌ methanesulfonate [periplasm]

209. methanesulfonate transport via ABC system (periplasm), periplasmatic
   ATP [cytoplasm] + H2O [cytoplasm] + methanesulfonate [periplasm] → ADP [cytoplasm] + H+ [cytoplasm] + methanesulfonate [cytoplasm] + phosphate [cytoplasm]

210. Sodium diffusion extracellular to periplasm
   Sodium [extracellular] ⇌ Sodium [periplasm]

211. Sodium Proton Antiporter (H:Na Is 1:1), periplasmatic
   H+ [periplasm] + Sodium [cytoplasm] ⇌ H+ [cytoplasm] + Sodium [periplasm]

212. Nicotinamide transport by proton symport reversible, periplasmatic
   H+ [cytoplasm] + Nicotinamide [cytoplasm] ⇌ H+ [periplasm] + Nicotinamide [periplasm]

213. Nicotinamide diffusion extracellular to periplasm
   Nicotinamide [extracellular] ⇌ Nicotinamide [periplasm]

214. Transport of Ammonium ion, periplasmatic
   Ammonium [periplasm] ⇌ Ammonium [cytoplasm]

215. Ammonium diffusion extracellular to periplasm
   Ammonium [extracellular] ⇌ Ammonium [periplasm]

216. Nitrite diffusion extracellular to periplasm
   Nitrite [extracellular] ⇌ Nitrite [periplasm]

217. nitrite transport in via proton symport, reversible, periplasmatic
   H+ [periplasm] + Nitrite [periplasm] ⇌ H+ [cytoplasm] + Nitrite [cytoplasm]

218. Nitrate diffusion extracellular to periplasm
   Nitrate [extracellular] ⇌ Nitrate [periplasm]

219. nitrate transport in via proton symport, periplasmatic
   H+ [periplasm] + Nitrate [periplasm] → H+ [cytoplasm] + Nitrate [cytoplasm]

220. O2 diffusion extracellular to periplasm
   O2 [extracellular] ⇌ O2 [periplasm]

221. O2 Transport (Diffusion), periplasmatic
   O2 [periplasm] ⇌ O2 [cytoplasm]

222. octadecanoate (n-C18:0) diffusion extracellular to periplasm
   octadecanoate (n-C18:0) [extracellular] ⇌ octadecanoate (n-C18:0) [periplasm]

223. Fatty Acid Transport via Diffusion, periplasmatic
   octadecanoate (n-C18:0) [periplasm] ⇌ octadecanoate (n-C18:0) [cytoplasm]

224. Oxalate secretion by diffusion, periplasmatic
   oxalate(2-) [cytoplasm] → oxalate(2-) [periplasm]

225. oxalate(2-) diffusion extracellular to periplasm
   oxalate(2-) [extracellular] ⇌ oxalate(2-) [periplasm]

226. Lead diffusion extracellular to periplasm
   Lead [extracellular] ⇌ Lead [periplasm]

227. Lead (Pb+2) ABC transporter, periplasmatic
   ATP [cytoplasm] + H2O [cytoplasm] + Lead [cytoplasm] → ADP [cytoplasm] + H+ [cytoplasm] + Lead [periplasm] + phosphate [cytoplasm]

228. Protoheme diffusion extracellular to periplasm
   Protoheme [extracellular] ⇌ Protoheme [periplasm]

229. Heme transport via ABC system, periplasmatic
   ATP [cytoplasm] + H2O [cytoplasm] + Protoheme [periplasm] → ADP [cytoplasm] + H+ [cytoplasm] + Protoheme [cytoplasm] + phosphate [cytoplasm]

230. L-phenylalanine diffusion extracellular to periplasm
   L-phenylalanine [extracellular] ⇌ L-phenylalanine [periplasm]

231. L-phenylalanine reversible transport via proton symport, periplasmatic
   H+ [periplasm] + L-phenylalanine [periplasm] ⇌ H+ [cytoplasm] + L-phenylalanine [cytoplasm]

232. phosphate transport via ABC system, periplasmatic
   ATP [cytoplasm] + H2O [cytoplasm] + phosphate [periplasm] → ADP [cytoplasm] + H+ [cytoplasm] + 2 phosphate [cytoplasm]

233. Transport of Orthophosphate, periplasmatic
   H+ [periplasm] + phosphate [periplasm] ⇌ H+ [cytoplasm] + phosphate [cytoplasm]

234. hydrogenphosphate diffusion extracellular to periplasm
   phosphate [extracellular] ⇌ phosphate [periplasm]

235. Diphosphate exporter, periplasmatic
   Diphosphate [cytoplasm] → Diphosphate [periplasm]

236. Diphosphate diffusion extracellular to periplasm
   Diphosphate [extracellular] ⇌ Diphosphate [periplasm]

237. L-proline diffusion extracellular to periplasm
   L-proline [extracellular] ⇌ L-proline [periplasm]

238. Transport of Proline via Pat4, periplasmatic
   L-proline [periplasm] ⇌ L-proline [cytoplasm]

239. L-proline transport via ABC system, periplasmatic
   ATP [cytoplasm] + H2O [cytoplasm] + L-proline [periplasm] → ADP [cytoplasm] + H+ [cytoplasm] + phosphate [cytoplasm] + L-proline [cytoplasm]

240. L proline transport in via proton symport, periplasmatic
   H+ [periplasm] + L-proline [periplasm] → H+ [cytoplasm] + L-proline [cytoplasm]

241. Putrescine diffusion extracellular to periplasm
   Putrescine [extracellular] ⇌ Putrescine [periplasm]

242. Putrescine-ABC transport, periplasmatic, EC 3.6.3.31
   ATP [cytoplasm] + H2O [cytoplasm] + Putrescine [periplasm] → ADP [cytoplasm] + H+ [cytoplasm] + phosphate [cytoplasm] + Putrescine [cytoplasm]

243. Pyridoxamine diffusion extracellular to periplasm
   Pyridoxamine [extracellular] ⇌ Pyridoxamine [periplasm]

244. Pyridoxamine transport via ECF transporter, periplasmatic
   ATP [cytoplasm] + H2O [cytoplasm] + Pyridoxamine [periplasm] → ADP [cytoplasm] + H+ [cytoplasm] + phosphate [cytoplasm] + Pyridoxamine [cytoplasm]

245. Pyridoxine diffusion extracellular to periplasm
   Pyridoxine [extracellular] ⇌ Pyridoxine [periplasm]

246. Pyridoxine transport via ECF transporter, periplasmatic
   ATP [cytoplasm] + H2O [cytoplasm] + Pyridoxine [periplasm] → ADP [cytoplasm] + H+ [cytoplasm] + phosphate [cytoplasm] + Pyridoxine [cytoplasm]

247. Pyridoxal diffusion extracellular to periplasm
   Pyridoxal [extracellular] ⇌ Pyridoxal [periplasm]

248. Pyridoxal transport via ECF transporter, periplasmatic
   ATP [cytoplasm] + H2O [cytoplasm] + Pyridoxal [periplasm] → ADP [cytoplasm] + H+ [cytoplasm] + phosphate [cytoplasm] + Pyridoxal [cytoplasm]

249. Ubiquinone-8 uptake via ABC transporter, periplasmatic
   ATP [cytoplasm] + H2O [cytoplasm] + Ubiquinone-8 [periplasm] → ADP [cytoplasm] + H+ [cytoplasm] + phosphate [cytoplasm] + Ubiquinone-8 [cytoplasm]

250. Ubiquinone-8 diffusion extracellular to periplasm
   Ubiquinone-8 [extracellular] ⇌ Ubiquinone-8 [periplasm]

251. D-ribose diffusion extracellular to periplasm
   D-ribose [extracellular] ⇌ D-ribose [periplasm]

252. D-ribose transport via ABC system, periplasmatic, EC 3.6.3.17
   ATP [cytoplasm] + H2O [cytoplasm] + D-ribose [periplasm] → ADP [cytoplasm] + H+ [cytoplasm] + phosphate [cytoplasm] + D-ribose [cytoplasm]

253. D-ribose transport out via ABC system, periplasmatic
   ATP [cytoplasm] + H2O [cytoplasm] + D-ribose [cytoplasm] → ADP [cytoplasm] + H+ [cytoplasm] + phosphate [cytoplasm] + D-ribose [periplasm]

254. Salicin diffusion extracellular to periplasm
   Salicin [extracellular] ⇌ Salicin [periplasm]

255. salicin transport via PEP:Pyr PTS, periplasmatic
   Phosphoenolpyruvate [cytoplasm] + Salicin [periplasm] → Pyruvate [cytoplasm] + Salicin 6-phosphate [cytoplasm]

256. D-glucitol diffusion extracellular to periplasm
   D-glucitol [extracellular] ⇌ D-glucitol [periplasm]

257. D sorbitol transport via PEPPyr PTS, periplasmatic
   Phosphoenolpyruvate [cytoplasm] + D-glucitol [periplasm] → Pyruvate [cytoplasm] + D-Sorbitol 6-phosphate [cytoplasm]

258. Siroheme diffusion extracellular to periplasm
   Siroheme [extracellular] ⇌ Siroheme [periplasm]

259. Siroheme transport via ABC system, periplasmatic
   ATP [cytoplasm] + H2O [cytoplasm] + Siroheme [periplasm] → ADP [cytoplasm] + H+ [cytoplasm] + phosphate [cytoplasm] + Siroheme [cytoplasm]

260. sulfate diffusion extracellular to periplasm
   sulfate [extracellular] ⇌ sulfate [periplasm]

261. sulfate transport in via proton symport, periplasmatic
   H+ [periplasm] + sulfate [periplasm] ⇌ H+ [cytoplasm] + sulfate [cytoplasm]

262. sulfate transport via ABC system, periplasmatic, EC 3.6.3.25
   ATP [cytoplasm] + H2O [cytoplasm] + sulfate [periplasm] → ADP [cytoplasm] + H+ [cytoplasm] + phosphate [cytoplasm] + sulfate [cytoplasm]

263. Spermidine diffusion extracellular to periplasm
   Spermidine [extracellular] ⇌ Spermidine [periplasm]

264. spermidine transport via ABC system, periplasmatic, EC 3.6.3.31
   ATP [cytoplasm] + H2O [cytoplasm] + Spermidine [periplasm] → ADP [cytoplasm] + H+ [cytoplasm] + phosphate [cytoplasm] + Spermidine [cytoplasm]

265. Succinate diffusion extracellular to periplasm
   Succinate [extracellular] ⇌ Succinate [periplasm]

266. succinate transport via proton symport, periplasmatic
   H+ [periplasm] + Succinate [periplasm] ⇌ H+ [cytoplasm] + Succinate [cytoplasm]

267. Sucrose diffusion extracellular to periplasm
   Sucrose [extracellular] ⇌ Sucrose [periplasm]

268. sucrose transport via PEP:Pyr PTS, periplasmatic
   Phosphoenolpyruvate [cytoplasm] + Sucrose [periplasm] → Pyruvate [cytoplasm] + Sucrose 6-phosphate [cytoplasm]

269. sulfoacetate diffusion extracellular to periplasm
   sulfoacetate [extracellular] ⇌ sulfoacetate [periplasm]

270. sulfoacetate transport via ABC system, periplasmatic
   ATP [cytoplasm] + H2O [cytoplasm] + sulfoacetate [periplasm] → ADP [cytoplasm] + H+ [cytoplasm] + phosphate [cytoplasm] + sulfoacetate [cytoplasm]

271. Taurine diffusion extracellular to periplasm
   Taurine [extracellular] ⇌ Taurine [periplasm]

272. taurine transport via ABC system, periplasmatic, EC 3.6.3.36
   ATP [cytoplasm] + H2O [cytoplasm] + Taurine [periplasm] → ADP [cytoplasm] + H+ [cytoplasm] + phosphate [cytoplasm] + Taurine [cytoplasm]

273. Thiamin diffusion extracellular to periplasm
   Thiamin [extracellular] ⇌ Thiamin [periplasm]

274. thiamine transport via ABC system, periplasmatic
   ATP [cytoplasm] + H2O [cytoplasm] + Thiamin [periplasm] → ADP [cytoplasm] + H+ [cytoplasm] + phosphate [cytoplasm] + Thiamin [cytoplasm]

275. Thiamine Transport in via Proton Antiport, periplasmatic
   H+ [cytoplasm] + Thiamin [periplasm] ⇌ H+ [periplasm] + Thiamin [cytoplasm]

276. Trehalose diffusion extracellular to periplasm
   Trehalose [extracellular] ⇌ Trehalose [periplasm]

277. trehalose transport via PEP:Pyr PTS, periplasmatic, EC 2.7.1.69
   Phosphoenolpyruvate [cytoplasm] + Trehalose [periplasm] → Pyruvate [cytoplasm] + alpha,alpha-Trehalose 6-phosphate [cytoplasm]

278. thiosulfate(2-) diffusion extracellular to periplasm
   thiosulfate(2-) [extracellular] ⇌ thiosulfate(2-) [periplasm]

279. thiosulfate transport via ABC system, periplasmatic, EC 3.6.3.25
   ATP [cytoplasm] + H2O [cytoplasm] + thiosulfate(2-) [periplasm] → ADP [cytoplasm] + H+ [cytoplasm] + phosphate [cytoplasm] + thiosulfate(2-) [cytoplasm]

280. tetradecanoate (n-C14:0) diffusion extracellular to periplasm
   tetradecanoate (n-C14:0) [extracellular] ⇌ tetradecanoate (n-C14:0) [periplasm]

281. Tetradecanoate (Transport), periplasmatic
   tetradecanoate (n-C14:0) [periplasm] ⇌ tetradecanoate (n-C14:0) [cytoplasm]

282. L-tyrosine diffusion extracellular to periplasm
   L-tyrosine [extracellular] ⇌ L-tyrosine [periplasm]

283. L-tyrosine reversible transport via proton symport, periplasmatic
   H+ [periplasm] + L-tyrosine [periplasm] ⇌ H+ [cytoplasm] + L-tyrosine [cytoplasm]

284. uracil diffusion extracellular to periplasm
   uracil [extracellular] ⇌ uracil [periplasm]

285. uracil transport in via proton symport, periplasmatic
   H+ [periplasm] + uracil [periplasm] → H+ [cytoplasm] + uracil [cytoplasm]

286. Urea diffusion extracellular to periplasm
   Urea [extracellular] ⇌ Urea [periplasm]

287. Urea Transport via Facilitate Diffusion, periplasmatic
   Urea [periplasm] ⇌ Urea [cytoplasm]

288. L-valine diffusion extracellular to periplasm
   L-valine [extracellular] ⇌ L-valine [periplasm]

289. L-valine transport via ABC system, periplasmatic
   ATP [cytoplasm] + H2O [cytoplasm] + L-valine [periplasm] → ADP [cytoplasm] + H+ [cytoplasm] + phosphate [cytoplasm] + L-valine [cytoplasm]

290. Xanthine diffusion extracellular to periplasm
   Xanthine [extracellular] ⇌ Xanthine [periplasm]

291. xanthine transport in via proton symport, periplasmatic
   H+ [periplasm] + Xanthine [periplasm] → H+ [cytoplasm] + Xanthine [cytoplasm]

292. aldehydo-D-xylose diffusion extracellular to periplasm
   aldehydo-D-xylose [extracellular] ⇌ aldehydo-D-xylose [periplasm]

293. D-xylose transport via ABC system, periplasmatic
   ATP [cytoplasm] + H2O [cytoplasm] + aldehydo-D-xylose [periplasm] → ADP [cytoplasm] + H+ [cytoplasm] + phosphate [cytoplasm] + aldehydo-D-xylose [cytoplasm]